Organism: Zea mays P39
Source: MaizeGDB_E2P2_P39 E2P2 pathway table (computationally predicted pathway/genome database)

Reaction steps:
1. aldehydo-D-ribose 5-phosphate + D-glyceraldehyde 3-phosphate + L-glutamine => H+ + pyridoxal 5'-phosphate + L-glutamate + phosphate + 3 H2O (EC 4.3.3.6)
   enzyme: pyridoxal 5'-phosphate synthase (glutamine hydrolyzing), encoded by Zm00040ab125820, Zm00040ab133430, Zm00040ab190340, Zm00040ab223290, Zm00040ab279010, Zm00040ab317460, Zm00040ab344510, Zm00040ab363400

Genes (8): Zm00040ab125820, Zm00040ab133430, Zm00040ab190340, Zm00040ab223290, Zm00040ab279010, Zm00040ab317460, Zm00040ab344510, Zm00040ab363400

The pathway described above is: pyridoxal 5'-phosphate biosynthesis II

Identifier: PWY-6466
Synonyms: vitamin B6 biosynthesis
Pathway class: Vitamin B6 Biosynthesis
Linked pathways: pyridoxal 5'-phosphate -> 4-amino-2-methyl-5-diphosphomethylpyrimidine biosynthesis II; D-glyceraldehyde 3-phosphate -> Glycolysis; D-ribose 5-phosphate -> pentose phosphate pathway (non-oxidative branch); L-glutamine -> L-glutamine biosynthesis I
Evidence in the reference record: experimental
References: PMID 20919991, 15771487, 16157873, 19523954, 14764090, 12271461, 12649274, 9791124

Summary (from the reference record of this pathway):
Pyridoxal-5'-phosphate (PLP, vitamin B6) is an essential cofactor in all living systems [PMID 7748903]. It plays an important role in amino acid and carbohydrate metabolism and has also been implicated in singlet oxygen resistance [PMID 11701851]. Some anaerobic bacteria, such as E. coli, synthsize pyridoxal 5'-phosphate from D-erythrose-4-phosphate and 1-deoxy-D-xylulose 5-phosphate in a multistep pathway, as described in pyridoxal 5'-phosphate biosynthesis I in MetaCyc. However, most bacteria, as well as archaebacteria, fungi, and plants synthesize PLP in a single complex reaction, as described in here. The reaction is catalyzed by the pyridoxal 5'-phosphate synthase complex, a dimeric complex that includes two different subunits [PMID 16030023]. The glutamine hydrolase subunit (encoded by pdxT) catalyzes the hydrolysis of L-glutamine, producing L-glutamate and ammonia [PMID 14585832]. The ammonia is not released from the enzyme - instead, it is channeled to the active site of the synthase subunit (pdxS) by a 100Å tunnel. The synthase subunit (Pdx1, pdxS) condenses the ammonium with D-ribose-5-phosphate and D-glyceraldehyde-3-phosphate in a complex series of reactions and produces pyridoxal 5'-phosphate [PMID 18271580]. The purified proteins have been used in vitro in a reconstituted system [PMID 15771487], and a detailed model for the enzyme's mechanism has been suggested [PMID 17189272, 18271580, 18260082, 18516049].
